Vitamin B6 metabolism - Tenacibaculum polynesiense
KEGG pathway tpoy00750
Organism: Tenacibaculum polynesiense (Prokaryotes > Bacteria > Bacteroidota > Tenacibaculum)
Derived from the reference map by orthology, which does not show that the pathway is active here.
Only part of this genome's gene assignments is listed here.
Class: Metabolism > Metabolism of cofactors and vitamins

## Reactions
2-Oxo-3-hydroxy-4-phosphobutanoate <=> O-Phospho-4-hydroxy-L-threonine. O-Phospho-4-hydroxy-L-threonine + 2-Oxoglutarate <=> 2-Oxo-3-hydroxy-4-phosphobutanoate + L-Glutamate (R05085, EC 2.6.1.52). Catalysed by phosphoserine aminotransferase: serC (T19A14A_2217).
Pyridoxine phosphate => Pyridoxal phosphate. Pyridoxine phosphate + Oxygen <=> Hydrogen peroxide + Pyridoxal phosphate (R00278, EC 1.4.3.5). Catalysed by pyridoxamine 5'-phosphate oxidase: pdxH (T19A14A_2869).
O-Phospho-4-hydroxy-L-threonine => 4-Hydroxy-L-threonine. O-Phospho-4-hydroxy-L-threonine + H2O <=> 4-Hydroxy-L-threonine + Orthophosphate (R05086, EC 4.2.3.1). Catalysed by threonine synthase: thrC (T19A14A_0905).
Pyridoxine <=> Pyridoxal. Pyridoxine + Oxygen <=> Pyridoxal + Hydrogen peroxide (R01711, EC 1.4.3.5). Catalysed by pyridoxamine 5'-phosphate oxidase: pdxH.
Pyridoxamine phosphate => Pyridoxal phosphate. Pyridoxamine phosphate + H2O + Oxygen <=> Pyridoxal phosphate + Ammonia + Hydrogen peroxide (R00277, EC 1.4.3.5). Catalysed by pyridoxamine 5'-phosphate oxidase: pdxH.
Pyridoxamine <=> Pyridoxal. Pyridoxamine + H2O + Oxygen <=> Pyridoxal + Ammonia + Hydrogen peroxide (R01710, EC 1.4.3.5). Catalysed by pyridoxamine 5'-phosphate oxidase: pdxH.
